Transport, Outer Membrane in Bergeriella denitrificans NBRC 102155
Subsystem of EMBL GEMs Bergeriella denitrificans NBRC 102155, a genome-scale metabolic model of Bergeriella denitrificans NBRC 102155. It holds 23 reactions and 2 genes.
The model file names no subsystems; reactions are grouped by the subsystem or pathway that their identifiers have in BiGG, VMH, KEGG or MetaCyc, so a group may be only a fragment of its pathway.

reaction | equation | compartment | EC | gene rule | PMID
3_4DHBZt2: 3,4DHBZt2 | 3,4-Dihydroxybenzoate [extracellular space] <-> 3,4-Dihydroxybenzoate [periplasm] | several | - | - | -
34DHCINMtex: DHCINM transport via diffusion  extracellular to periplasm | 3,4-Dihydroxy-trans-cinnamate [extracellular space] <-> 3,4-Dihydroxy-trans-cinnamate [periplasm] | several | - | - | -
4HBZtex: 4-Hydroxybenzoate transport (extracellular) | 4-Hydroxybenzoate [extracellular space] <-> 4-Hydroxybenzoate [periplasm] | several | - | WP_066080380.1 | -
CPGNtonex: Coprogen transport via ton system (extracellular) | Coprogen [extracellular space] + H+ [periplasm] -> H+ [cytosol] + Coprogen [periplasm] | several | - | - | -
CRO4tex: Cromate transport via diffusion (extracellular to periplasm) | Chromate [extracellular space] <-> Chromate [periplasm] | several | - | WP_066080380.1 | -
DDCAtexi: Fatty acid (dodecanoate) transport via facilitated irreversible diffusion (extracellular to periplasm) | Dodecanoate (n-C12:0) [extracellular space] -> Dodecanoate (n-C12:0) [periplasm] | several | - | WP_066081310.1 | -
FEENTERtonex: Fe-enterobactin transport via ton system (extracellular) | Fe-enterobactin [extracellular space] + H+ [periplasm] -> H+ [cytosol] + Fe-enterobactin [periplasm] | several | - | - | -
FERtex: Ferulate transport via diffusion  extracellular to periplasm | Ferulate [extracellular space] <-> Ferulate [periplasm] | several | - | - | -
GUAtex: Guanine transport via diffusion (extracellular to periplasm) | Guanine [extracellular space] <-> Guanine [periplasm] | several | - | WP_066080380.1 | -
HDCAtexi: Hexadecanoate transport via facilitated irreversible diffusion (extracellular to periplasm) | Hexadecanoate (n-C16:0) [extracellular space] -> Hexadecanoate (n-C16:0) [periplasm] | several | - | WP_066081310.1 | -
HDCEAtexi: Hexadecenoate transport via facilitated irreversible diffusion (extracellular to periplasm) | Hexadecenoate (n-C16:1) [extracellular space] -> Hexadecenoate (n-C16:1) [periplasm] | several | - | WP_066081310.1 | -
K2L4Atex: KDO(2)-lipid IV A transport via vector (periplasm to extracellular) | KDO(2)-lipid IV(A) [periplasm] -> KDO(2)-lipid IV(A) [extracellular space] | several | - | - | -
OCDCAtexi: Octadecanoate transport via facilitated irreversible diffusion (extracellular to periplasm) | Octadecanoate (n-C18:0) [extracellular space] -> Octadecanoate (n-C18:0) [periplasm] | several | - | WP_066081310.1 | -
OCDCEAtexi: Octadecenoate (n-C18:1) transport via facilitated irreversible diffusion (extracellular to periplasm) | Octadecenoate (n-C18:1) [extracellular space] -> Octadecenoate (n-C18:1) [periplasm] | several | - | WP_066081310.1 | -
OXFOtex: Oxalate:Formate antiporter (extracellular to periplasm) | Oxalate [extracellular space] <-> Oxalate [periplasm] | several | - | WP_066080380.1 | -
PHEMEtiex: Protoheme transport irreversible out via diffusion (periplasm to extracellular) | Protoheme [periplasm] -> Protoheme [extracellular space] | several | - | - | -
SALCHS4FEtonex: Salmochelin S4 Fe III transport via ton system extracellular | H+ [periplasm] + Salmochelin-S4-Fe-III [extracellular space] -> H+ [cytosol] + Salmochelin-S4-Fe-III [periplasm] | several | - | - | -
T4HCINNMtex: T4HCINNM transport via diffusion  extracellular to periplasm | Trans 4 Hydroxycinnamate [extracellular space] <-> Trans 4 Hydroxycinnamate [periplasm] | several | - | - | -
TOLtex: Toluene  outer membrane porin transport | Toluene [extracellular space] <-> Toluene [periplasm] | several | - | WP_066080380.1 | -
TTDCAtexi: Tetradecanoate transport via facilitated irreversible diffusion (extracellular to periplasm) | Tetradecanoate (n-C14:0) [extracellular space] -> Tetradecanoate (n-C14:0) [periplasm] | several | - | WP_066081310.1 | -
TTDCEAtexi: Tetradecenoate transport via facilitated irreversible diffusion (extracellular to periplasm) | Tetradecenoate (n-C14:1) [extracellular space] -> Tetradecenoate (n-C14:1) [periplasm] | several | - | WP_066081310.1 | -
VANLNtex: Vanillin transport via diffusion  extracellular to periplasm | Vanillin [extracellular space] <-> Vanillin [periplasm] | several | - | - | -
VANLTtex: Vanillate transport via diffusion  extracellular to periplasm | Vanillate [extracellular space] <-> Vanillate [periplasm] | several | - | - | -

Genes: WP_066080380.1, WP_066081310.1